# Amino acid metabolism > amino acid degradation > arginine

Organism: Arabidopsis thaliana
Source: MapMan bin assignment (MapMan store resource 532)

Amino acid metabolism > amino acid degradation > arginine > arginase (2):
ARGAH1, ARGAH2

Amino acid metabolism > amino acid degradation > arginine > urease (1):
- URE (urease)

Amino acid metabolism > amino acid degradation > arginine > urease accessory protein activities (3):
- UREF (urease accessory protein F)
- URED (urease accessory protein D)
- UREG (urease accessory protein G)

Amino acid metabolism > amino acid degradation > arginine > cyanase (CYN) (1):
- CYN (cyanase)

Identifier: 4.6.1
Parent bin: Amino acid metabolism > amino acid degradation
Child terms with annotated genes: Amino acid metabolism > amino acid degradation > arginine > arginase (2); Amino acid metabolism > amino acid degradation > arginine > urease (1); Amino acid metabolism > amino acid degradation > arginine > urease accessory protein activities (3); Amino acid metabolism > amino acid degradation > arginine > cyanase (CYN) (1)
